A KEGG organism pathway
Organism: Ferroplasma acidiphilum (Prokaryotes > Archaea > Thermoplasmatota > Ferroplasma)
Genes are placed on KEGG's reference pathway by orthology. The organism may not use every step.

Reactions
- D-Ribose 5-phosphate + D-Glyceraldehyde 3-phosphate + L-Glutamine => Pyridoxal phosphate. D-Ribose 5-phosphate + D-Glyceraldehyde 3-phosphate + L-Glutamine <=> Pyridoxal phosphate + L-Glutamate + 3 H2O + Orthophosphate (R10089, EC 4.3.3.6). Catalysed by pyridoxal 5'-phosphate synthase pdxS subunit: FAD_0719; pyridoxal 5'-phosphate synthase pdxT subunit: FAD_0720.
- O-Phospho-4-hydroxy-L-threonine => 4-Hydroxy-L-threonine. O-Phospho-4-hydroxy-L-threonine + H2O <=> 4-Hydroxy-L-threonine + Orthophosphate (R05086, EC 4.2.3.1). Catalysed by threonine synthase: FAD_0783, FAD_1643, FAD_1716.

This pathway is Vitamin B6 metabolism - Ferroplasma acidiphilum.
KEGG pathway fai00750
Class: Metabolism > Metabolism of cofactors and vitamins

Modules complete in this genome
- Pyridoxal phosphate biosynthesis, R5P + glyceraldehyde-3P + glutamine => pyridoxal-P (M00916)
